CTP biosynthesis via salvage pathway in Phycomyces blakesleeanus NRRL 1555(-)

Class: Pyrimidine metabolism. Proteins placed by automatic annotation (unreviewed entries).

Sub-pathway: CTP from cytidine
Step 1 of 3: uridine/cytidine kinase (EC 2.7.1.48). Genes: PHYBLDRAFT_135598 (A0A162ZZF5)
  uridine + ATP = UMP + ADP + H(+) [RHEA:16825]
  cytidine + ATP = CMP + ADP + H(+) [RHEA:24674]
